Pyridoxal 5'-phosphate salvage in Laetiporus sulphureus 93-53

Class: Cofactor metabolism. Proteins placed by automatic annotation (unreviewed entries).

Other members. Genes: LAESUDRAFT_754574 (A0A165HQS0)
